Protein translocation > nucleus > nucleocytoplasmic transport > nuclear pore complex (NPC) > outer ring > scaffold nucleoporin (ALADIN)
Petunia axillaris, MapMan bin assignment (PLAZA 5.0)

Identifier: 23.5.1.1.1.8
Parent bin: Protein translocation > nucleus > nucleocytoplasmic transport > nuclear pore complex (NPC) > outer ring

Genes assigned to this bin (1):
- Peaxi162Scf00937g00117
